AGORA2 Bacteroides uniformis ERR2230160: Pentose phosphate pathway
Organism: Bacteroides uniformis ERR2230160
21 reactions and 27 genes.

1. Deoxyribokinase, EC 2.7.1.15
   ATP + 2-deoxy-D-ribose -> 2-deoxy-D-ribose 5-phosphate(2-) + ADP + H+  (cytosol)
   Genes: ERR2230160.contigs.RAST.CDS.1335 or ERR2230160.contigs.RAST.CDS.1926 or ERR2230160.contigs.RAST.CDS.3363
   Rhea 30874; KEGG R02750; MetaNetX MNXR97781

2. 2-Deoxy-D-ribose-5-phosphate acetaldehyde-lyase, EC 4.1.2.4
   2-deoxy-D-ribose 5-phosphate(2-) <-> Acetaldehyde + Glyceraldehyde 3-phosphate  (cytosol)
   Genes: ERR2230160.contigs.RAST.CDS.2271
   MetaNetX MNXR50871

3. Transaldolase, EC 2.2.1.2
   Glyceraldehyde 3-phosphate + Sedoheptulose 7-phosphate <-> D-Erythrose 4-phosphate + D-Fructose 6-phosphate  (cytosol)
   Genes: ERR2230160.contigs.RAST.CDS.3808
   KEGG R01827; MetaNetX MNXR104715

4. Sedoheptulose 1,7-bisphosphate D-glyceraldehyde-3-phosphate-lyase, EC 4.1.2.13
   Sedoheptulose 1,7-bisphosphate <-> Dihydroxyacetone phosphate + D-Erythrose 4-phosphate  (cytosol)
   Genes: ERR2230160.contigs.RAST.CDS.3063
   MetaNetX MNXR2186

5. Transketolase, EC 2.2.1.1
   D-Erythrose 4-phosphate + D-xylulose 5-phosphate(2-) <-> D-Fructose 6-phosphate + Glyceraldehyde 3-phosphate  (cytosol)
   Genes: ERR2230160.contigs.RAST.CDS.2962 or (ERR2230160.contigs.RAST.CDS.2004 or ERR2230160.contigs.RAST.CDS.1534) or (ERR2230160.contigs.RAST.CDS.1535 or ERR2230160.contigs.RAST.CDS.2003)
   KEGG R01830; MetaNetX MNXR104869

6. Transketolase, EC 2.2.1.1
   alpha-D-Ribose 5-phosphate + D-xylulose 5-phosphate(2-) <-> Glyceraldehyde 3-phosphate + Sedoheptulose 7-phosphate  (cytosol)
   Genes: ERR2230160.contigs.RAST.CDS.2962 or (ERR2230160.contigs.RAST.CDS.2004 or ERR2230160.contigs.RAST.CDS.1534) or (ERR2230160.contigs.RAST.CDS.2003 or ERR2230160.contigs.RAST.CDS.1535)
   MetaNetX MNXR104868

7. ATPSedoheptulose 7-phosphate 1-phosphotransferase, EC 2.7.1.11
   ATP + Sedoheptulose 7-phosphate -> ADP + H+ + Sedoheptulose 1,7-bisphosphate  (cytosol)
   Genes: ERR2230160.contigs.RAST.CDS.3475 or ERR2230160.contigs.RAST.CDS.2368
   MetaNetX MNXR4174

8. 2-dehydro-3-deoxy-phosphogluconate aldolase, EC 4.1.2.14
   2-Dehydro-3-deoxy-D-gluconate 6-phosphate -> Glyceraldehyde 3-phosphate + Pyruvate  (cytosol)

9. D-Glucono-1,5-lactone lactonohydrolase, EC 3.1.1.17
   Gluconolactone + H2O <-> D-gluconate + H+  (cytosol)
   Genes: ERR2230160.contigs.RAST.CDS.3687 or ERR2230160.contigs.RAST.CDS.3686
   MetaNetX MNXR5689

10. beta-D-Glucose-6-phosphateNADP+ 1-oxoreductase, EC 1.1.1.49
   beta-D-glucose 6-phosphate + NADP+ <-> 6-phospho-D-glucono-1,5-lactone + H+ + NADPH  (cytosol)
   Genes: ERR2230160.contigs.RAST.CDS.2486
   MetaNetX MNXR2456

11. 6-Phosphogluconolactonase, EC 3.1.1.31
   6-phospho-D-glucono-1,5-lactone + H2O -> 6-Phospho-D-gluconate + H+  (cytosol)
   Genes: ERR2230160.contigs.RAST.CDS.2487
   Rhea 12559; KEGG R02035; MetaNetX MNXR102539

12. Phosphogluconate Dehydrogenase, EC 1.1.1.351, 1.1.1.44
   6-Phospho-D-gluconate + NADP+ -> CO2 + NADPH + D-ribulose 5-phosphate(2-)  (cytosol)
   Genes: ERR2230160.contigs.RAST.CDS.2485
   Rhea 10119; KEGG R01528; MetaNetX MNXR100389

13. Ribulose 5-Phosphate 3-Epimerase, EC 5.1.3.1
   D-ribulose 5-phosphate(2-) <-> D-xylulose 5-phosphate(2-)  (cytosol)
   Genes: ERR2230160.contigs.RAST.CDS.627
   KEGG R01529; MetaNetX MNXR104083

14. Ribose-5-Phosphate Isomerase, EC 5.3.1.6
   alpha-D-Ribose 5-phosphate <-> D-ribulose 5-phosphate(2-)  (cytosol)
   Genes: ERR2230160.contigs.RAST.CDS.4053 or ERR2230160.contigs.RAST.CDS.2963
   MetaNetX MNXR104084

15. phosphogluconate dehydrogenase, NAD-dependent
   6-Phospho-D-gluconate + NAD+ -> CO2 + NADH + D-ribulose 5-phosphate(2-)  (cytosol)
   Genes: ERR2230160.contigs.RAST.CDS.2485
   MetaNetX MNXR22552

16. glucose 6-phosphate dehydrogenase
   D-Glucose 6-phosphate + NADP+ -> 6-phospho-D-glucono-1,5-lactone + H+ + NADPH  (cytosol)
   Genes: ERR2230160.contigs.RAST.CDS.2486

17. Ribokinase, EC 2.7.1.15
   ATP + D-ribose -> ADP + H+ + alpha-D-Ribose 5-phosphate  (cytosol)
   Genes: ERR2230160.contigs.RAST.CDS.1335 or ERR2230160.contigs.RAST.CDS.1926 or ERR2230160.contigs.RAST.CDS.3363
   MetaNetX MNXR103431

18. Phosphoribosylpyrophosphate Synthetase, EC 2.7.6.1
   ATP + alpha-D-Ribose 5-phosphate <-> AMP + H+ + 5-Phospho-alpha-D-ribose 1-diphosphate  (cytosol)
   Genes: ERR2230160.contigs.RAST.CDS.4049
   MetaNetX MNXR103215

19. D-Ribulokinase, EC 2.7.1.47
   ATP + D-ribulose -> ADP + H+ + D-ribulose 5-phosphate(2-)  (cytosol)
   Genes: ERR2230160.contigs.RAST.CDS.2960 or ERR2230160.contigs.RAST.CDS.164 or ERR2230160.contigs.RAST.CDS.1678 or ERR2230160.contigs.RAST.CDS.2222

20. L-ribulokinase (L-ribulose), EC 2.7.1.16
   ATP + L-Ribulose -> ADP + H+ + L-Ribulose 5-phosphate  (cytosol)
   Genes: ERR2230160.contigs.RAST.CDS.2222 or ERR2230160.contigs.RAST.CDS.1678 or ERR2230160.contigs.RAST.CDS.164 or ERR2230160.contigs.RAST.CDS.2960
   MetaNetX MNXR5448

21. Xylulokinase, EC 2.7.1.17
   ATP + D-xylulose -> ADP + H+ + D-xylulose 5-phosphate(2-)  (cytosol)
   Genes: ERR2230160.contigs.RAST.CDS.4080
   KEGG R01639; MetaNetX MNXR105255